# Cysteine and methionine metabolism - Pseudonocardia alni
KEGG pathway palq00270
Organism: Pseudonocardia alni (Prokaryotes > Bacteria > Actinomycetota > Pseudonocardia)
Derived from the reference map by orthology, which does not show that the pathway is active here.
Only part of this genome's gene assignments is listed here.
Class: Metabolism > Amino acid metabolism

## Reactions
* S-Adenosylmethioninamine => 5'-Methylthioadenosine. S-Adenosylmethioninamine + Putrescine <=> 5'-Methylthioadenosine + Spermidine (R01920, EC 2.5.1.16). Catalysed by spermidine synthase: speD (PaSha_23260).
* L-Aspartate 4-semialdehyde <=> L-Homoserine. L-Homoserine + NAD+ <=> L-Aspartate 4-semialdehyde + NADH + H+ (R01773, EC 1.1.1.3). Catalysed by homoserine dehydrogenase: PaSha_16495.
* L-Aspartate 4-semialdehyde <=> L-Homoserine. L-Homoserine + NADP+ <=> L-Aspartate 4-semialdehyde + NADPH + H+ (R01775, EC 1.1.1.3). Catalysed by homoserine dehydrogenase: PaSha_16495.
* L-Homoserine => O-Phospho-L-homoserine. ATP + L-Homoserine <=> ADP + O-Phospho-L-homoserine (R01771, EC 2.7.1.39). Catalysed by homoserine kinase: PaSha_16505.
* L-Homocysteine => L-Methionine. 5-Methyltetrahydrofolate + L-Homocysteine <=> Tetrahydrofolate + L-Methionine (R00946, EC 2.1.1.13). Catalysed by 5-methyltetrahydrofolate--homocysteine methyltransferase: metH (PaSha_23360).
* L-Homocysteine => L-Methionine. 5-Methyltetrahydropteroyltri-L-glutamate + L-Homocysteine <=> Tetrahydropteroyltri-L-glutamate + L-Methionine (R04405, EC 2.1.1.14). Catalysed by 5-methyltetrahydropteroyltriglutamate--homocysteine methyltransferase: metE (PaSha_13475).
* L-Serine + L-Homocysteine => L-Cystathionine. L-Serine + L-Homocysteine <=> L-Cystathionine + H2O (R01290, EC 4.2.1.22). Catalysed by cystathionine beta-synthase: PaSha_06570.
* (S)-2-Aminobutanoate => gamma-L-Glutamyl-L-2-aminobutyrate. ATP + L-Glutamate + (S)-2-Aminobutanoate <=> ADP + Orthophosphate + gamma-L-Glutamyl-L-2-aminobutyrate (R10993, EC 6.3.2.2). Catalysed by glutamate---cysteine ligase: egtA (PaSha_22875).
* Mercaptopyruvate => Pyruvate. Mercaptopyruvate + Thioredoxin <=> Hydrogen sulfide + Pyruvate + Thioredoxin disulfide (R03105, EC 2.8.1.2). Catalysed by thiosulfate/3-mercaptopyruvate sulfurtransferase: PaSha_20555.
* 3-Phosphonooxypyruvate <=> 3-Phospho-D-glycerate. 3-Phospho-D-glycerate + NAD+ <=> 3-Phosphonooxypyruvate + NADH + H+ (R01513, EC 1.1.1.95). Catalysed by D-3-phosphoglycerate dehydrogenase / 2-oxoglutarate reductase: PaSha_17110.
